Malonyl-CoA biosynthesis in Salpingoeca rosetta

Class: Lipid metabolism. Proteins placed by automatic annotation (unreviewed entries).

Sub-pathway: malonyl-CoA from acetyl-CoA
Step 1 of 1: biotin carboxylase (EC 6.3.4.14); acetyl-CoA carboxylase (EC 6.4.1.2). Genes: PTSG_03035 (F2U425)
  N(6)-biotinyl-L-lysyl-[protein] + hydrogencarbonate + ATP = N(6)-carboxybiotinyl-L-lysyl-[protein] + ADP + phosphate + H(+) [RHEA:13501]
  hydrogencarbonate + acetyl-CoA + ATP = malonyl-CoA + ADP + phosphate + H(+) [RHEA:11308]
